# DNA replication - Desulforamulus ruminis
KEGG pathway dru03030
Organism: Desulforamulus ruminis (Prokaryotes > Bacteria > Clostridia > Desulforamulus)
Derived from the reference map by orthology, which does not show that the pathway is active here.
Class: Genetic Information Processing > Replication and repair

A complex network of interacting proteins and enzymes is required for DNA replication. Generally, DNA replication follows a multistep enzymatic pathway. At the DNA replication fork, a DNA helicase (DnaB or MCM complex) precedes the DNA synthetic machinery and unwinds the duplex parental DNA in cooperation with the SSB or RPA. On the leading strand, replication occurs continuously in a 5 to 3 direction, whereas on the lagging strand, DNA replication occurs discontinuously by synthesis and joining of short Okazaki fragments. In prokaryotes, the leading strand replication apparatus consists of a DNA polymerase (pol III core), a sliding clamp (beta), and a clamp loader (gamma delta complex). The DNA primase (DnaG) is needed to form RNA primers. Normally, during replication of the lagging-strand DNA template, an RNA primer is removed either by an RNase H or by the 5 to 3 exonuclease activity of DNA pol I, and the DNA ligase joins the Okazaki fragments. In eukaryotes, three DNA polymerases (alpha, delta, and epsilon) have been identified. DNA primase forms a permanent complex with DNA polymerase alpha. PCNA and RFC function as a clamp and a clamp loader. FEN 1 and RNase H1 remove the RNA from the Okazaki fragments and DNA ligase I joins the DNA.

## Genes
  Desru_0989: DNA polymerase III, epsilon subunit [K02342; EC 2.7.7.7]
  Desru_1348: DNA polymerase III, alpha subunit [K02337; EC 2.7.7.7]
  Desru_1883: DNA polymerase III, alpha subunit [K03763; EC 2.7.7.7]
  Desru_0094: DNA polymerase III, subunits gamma and tau [K02343; EC 2.7.7.7]
  Desru_0112: DNA polymerase III, delta prime subunit [K02341; EC 2.7.7.7]
  Desru_1127: DNA polymerase III, delta subunit [K02340; EC 2.7.7.7]
  Desru_0002: DNA polymerase III, beta subunit [K02338; EC 2.7.7.7]
  Desru_3876: replicative DNA helicase [K02314; EC 5.6.2.3]
  Desru_1170: DNA primase [K02316; EC 2.7.7.101]
  Desru_3881: single-strand binding protein [K03111]
  Desru_1186: Ribonuclease H [K03469; EC 3.1.26.4]
  Desru_1807: Ribonuclease H [K03470; EC 3.1.26.4]
  Desru_2499: DNA polymerase I [K02335; EC 2.7.7.7]
  Desru_1300: DNA ligase, NAD-dependent [K01972; EC 6.5.1.2]
